Chorismate biosynthesis in Rubellimicrobium roseum

Class: Metabolic intermediate biosynthesis. Proteins placed by automatic annotation (unreviewed entries).

Sub-pathway: chorismate from D-erythrose 4-phosphate and phosphoenolpyruvate
Step 2 of 7: 3-dehydroquinate synthase (EC 4.2.3.4). Genes: aroB (FHG71_13945, A0A5C4NE66)
  7-phospho-2-dehydro-3-deoxy-D-arabino-heptonate = 3-dehydroquinate + phosphate [RHEA:21968]
Step 3 of 7: 3-dehydroquinate dehydratase (EC 4.2.1.10). Genes: aroQ (FHG71_07025, A0A5C4NE71)
  3-dehydroquinate = 3-dehydroshikimate + H2O [RHEA:21096]
Step 4 of 7: shikimate dehydrogenase (NADP(+)) (EC 1.1.1.25). Genes: aroE (FHG71_03740, A0A5C4NHK5)
  shikimate + NADP(+) = 3-dehydroshikimate + NADPH + H(+) [RHEA:17737]
Step 5 of 7: shikimate kinase (EC 2.7.1.71). Genes: aroK (FHG71_13950, A0A5C4NCG4)
  shikimate + ATP = 3-phosphoshikimate + ADP + H(+) [RHEA:13121]
Step 6 of 7: 3-phosphoshikimate 1-carboxyvinyltransferase (EC 2.5.1.19). Genes: aroA (FHG71_13605, A0A5C4ND40)
  3-phosphoshikimate + phosphoenolpyruvate = 5-O-(1-carboxyvinyl)-3-phosphoshikimate + phosphate [RHEA:21256]
Step 7 of 7: chorismate synthase (EC 4.2.3.5). Genes: aroC (FHG71_08515, A0A5C4NEQ7)
  5-O-(1-carboxyvinyl)-3-phosphoshikimate = chorismate + phosphate [RHEA:21020]
